A KEGG organism pathway
Organism: Micromonospora craniellae (Prokaryotes > Bacteria > Actinomycetota > Micromonospora)
Projected from a reference pathway through KEGG orthologs, so not all of it need apply to this organism.

Reaction sequence 1:
Step 1: Chorismate => 3-[(1-Carboxyvinyl)oxy]benzoate. Chorismate <=> 3-[(1-Carboxyvinyl)oxy]benzoate + H2O (R10666, EC 4.2.1.151). Catalysed by chorismate dehydratase: ID554_11225.
Step 2: 3-[(1-Carboxyvinyl)oxy]benzoate => 6-Amino-6-deoxyfutalosine. S-Adenosyl-L-methionine + 3-[(1-Carboxyvinyl)oxy]benzoate + H2O <=> 6-Amino-6-deoxyfutalosine + L-Methionine + HCO3- (R10667, EC 2.5.1.120). Catalysed by aminodeoxyfutalosine synthase: mqnE (ID554_11370).
Step 3: 6-Amino-6-deoxyfutalosine => Futalosine. 6-Amino-6-deoxyfutalosine + H2O <=> Futalosine + Ammonia (R10695, EC 3.5.4.40). Catalysed by aminodeoxyfutalosine deaminase: ID554_02550, add (ID554_11855).
Step 4: Futalosine => Dehypoxanthine futalosine. Futalosine + H2O <=> Dehypoxanthine futalosine + Hypoxanthine (R08587, EC 3.2.2.26). Catalysed by futalosine hydrolase: ID554_10585.
Step 5: Dehypoxanthine futalosine => Cyclic dehypoxanthine futalosine. Dehypoxanthine futalosine + S-Adenosyl-L-methionine <=> Cyclic dehypoxanthine futalosine + 5'-Deoxyadenosine + L-Methionine (R08588, EC 1.21.98.1). Catalysed by cyclic dehypoxanthinyl futalosine synthase: mqnC (ID554_11160).
Step 6: Cyclic dehypoxanthine futalosine => 1,4-Dihydroxy-6-naphthoate. Cyclic dehypoxanthine futalosine <=> 1,4-Dihydroxy-6-naphthoate + Glycerone (R08589, EC 4.1.99.29). Catalysed by 5,8-dihydroxy-2-naphthoate synthase: ID554_10595.

Reaction sequence 2 (genes listed for only part of it):
Step 1: Chorismate <=> 4-Hydroxybenzoate. 4-Hydroxybenzoate + Pyruvate <=> Chorismate (R01302, EC 4.1.3.40). Catalysed by chorismate lyase: ID554_18255.
Step 2: 4-Hydroxybenzoate + all-trans-Polyprenyl diphosphate => 4-Hydroxy-3-polyprenylbenzoate. all-trans-Polyprenyl diphosphate + 4-Hydroxybenzoate <=> 4-Hydroxy-3-polyprenylbenzoate + Diphosphate (R05000, EC 2.5.1.39). Catalysed by 4-hydroxybenzoate polyprenyltransferase: ID554_11420.
Step 3: 4-Hydroxy-3-polyprenylbenzoate => 2-Polyprenylphenol. 2-Polyprenylphenol + CO2 <=> 4-Hydroxy-3-polyprenylbenzoate (R04985, EC 4.1.1.98). Catalysed by 4-hydroxy-3-polyprenylbenzoate decarboxylase: ID554_11425; flavin prenyltransferase: ID554_11410.
Step 4: 2-Polyprenylphenol => 2-Polyprenyl-6-hydroxyphenol. Reaction R08768. No gene is listed for this step.
Step 5: 2-Polyprenyl-6-hydroxyphenol => 2-Polyprenyl-6-methoxyphenol. 2-Polyprenyl-6-hydroxyphenol + S-Adenosyl-L-methionine <=> 2-Polyprenyl-6-methoxyphenol + S-Adenosyl-L-homocysteine (R08769, EC 2.1.1.222). Catalysed by 2-polyprenyl-6-hydroxyphenyl methylase / 3-demethylubiquinone-9 3-methyltransferase: ID554_17455.
Step 6: 2-Polyprenyl-6-methoxyphenol => 2-Methoxy-6-all-trans-polyprenyl-1,4-benzoquinol. Reaction R12658. No gene is listed for this step.
Step 7: 2-Methoxy-6-all-trans-polyprenyl-1,4-benzoquinol => 5-Methoxy-2-methyl-3-(all-trans-polyprenyl)benzene-1,4-diol. S-Adenosyl-L-methionine + 2-Methoxy-6-all-trans-polyprenyl-1,4-benzoquinol <=> S-Adenosyl-L-homocysteine + 5-Methoxy-2-methyl-3-(all-trans-polyprenyl)benzene-1,4-diol (R09737, EC 2.1.1.201). Catalysed by demethylmenaquinone methyltransferase / 2-methoxy-6-polyprenyl-1,4-benzoquinol methylase: ID554_11150.
Step 8: 5-Methoxy-2-methyl-3-(all-trans-polyprenyl)benzene-1,4-diol => 3-Demethylubiquinol. Reaction R12067. No gene is listed for this step.
Step 9: 3-Demethylubiquinol => Ubiquinol. S-Adenosyl-L-methionine + 3-Demethylubiquinol <=> S-Adenosyl-L-homocysteine + Ubiquinol (R12657, EC 2.1.1.64). Catalysed by 2-polyprenyl-6-hydroxyphenyl methylase / 3-demethylubiquinone-9 3-methyltransferase: ID554_17455.

Further reactions:
  Chorismate <=> Isochorismate (R01717, EC 5.4.4.2). Catalysed by isochorismate synthase: ID554_18275.
  1,4-Dihydroxy-2-naphthoyl-CoA => 1,4-Dihydroxy-2-naphthoate. 1,4-Dihydroxy-2-naphthoyl-CoA + H2O <=> 1,4-Dihydroxy-2-naphthoate + CoA (R07262, EC 3.1.2.28). Catalysed by 1,4-dihydroxy-2-naphthoyl-CoA hydrolase: ID554_01780.
  Demethylmenaquinol => Menaquinol. Demethylmenaquinol + S-Adenosyl-L-methionine <=> Menaquinol + S-Adenosyl-L-homocysteine (R09736, EC 2.1.1.163). Catalysed by demethylmenaquinone methyltransferase / 2-methoxy-6-polyprenyl-1,4-benzoquinol methylase: ID554_11150.
  Phylloquinone => Phylloquinol. Phylloquinone + NADH + H+ <=> Phylloquinol + NAD+ (R03816, EC 1.6.5.2). Catalysed by NAD(P)H dehydrogenase (quinone): wrbA (ID554_25540); NAD(P)H dehydrogenase (quinone): ID554_09490.
  Menaquinone => Menaquinol. Menaquinone + H+ + NADH <=> Menaquinol + NAD+ (R02964, EC 1.6.5.2). Catalysed by NAD(P)H dehydrogenase (quinone): wrbA; NAD(P)H dehydrogenase (quinone): ID554_09490.
  3-(4-Hydroxyphenyl)pyruvate => Homogentisate. 3-(4-Hydroxyphenyl)pyruvate + Oxygen <=> Homogentisate + CO2 (R02521, EC 1.13.11.27). Catalysed by 4-hydroxyphenylpyruvate dioxygenase: hppD (ID554_17550).
  2-Polyprenyl-6-methoxy-1,4-benzoquinone + S-Adenosyl-L-methionine <=> 2-Polyprenyl-3-methyl-6-methoxy-1,4-benzoquinone + S-Adenosyl-L-homocysteine (R08774). Catalysed by demethylmenaquinone methyltransferase / 2-methoxy-6-polyprenyl-1,4-benzoquinol methylase: ID554_11150.

Name of this pathway: Ubiquinone and other terpenoid-quinone biosynthesis - Micromonospora craniellae
KEGG pathway mcra00130
Class: Metabolism > Metabolism of cofactors and vitamins

Ubiquinone (UQ), also called coenzyme Q, and plastoquinone (PQ) are electron carriers in oxidative phosphorylation and photosynthesis, respectively. The quinoid nucleus of ubiquinone is derived from the shikimate pathway; 4-hydroxybenzoate is directly formed from chorismate in bacteria, while it can be formed from either chorismate or tyrosine in yeast. The following biosynthesis of terpenoid moiety involves reactions of prenylation, decarboxylation, and three hydroxylations alternating with three methylations. The order of these reactions are somewhat different between bacteria and yeast. Phylloquinone (vitamin K1), menaquinone (vitamin K2), and tocopherol (vitamin E) are fat-soluble vitamins. Phylloquinone is a compound present in all photosynthetic plants serving as a cofactor for photosystem I-mediated electron transport. Menaquinone is an obligatory component of the electron-transfer pathway in bacteria.

Modules complete in this genome:
  Menaquinone biosynthesis, futalosine pathway (M00930)
